Benzoate degradation - Methylotuvimicrobium alcaliphilum
KEGG pathway mah00362
Organism: Methylotuvimicrobium alcaliphilum (Prokaryotes > Bacteria > other Gammaproteobacteria > Methylotuvimicrobium)
Genes are placed on KEGG's reference pathway by orthology. The organism may not use every step.
Class: Metabolism > Xenobiotics biodegradation and metabolism

[Reactions]
  3-Oxoadipyl-CoA => Succinyl-CoA + Acetyl-CoA. Succinyl-CoA + Acetyl-CoA <=> CoA + 3-Oxoadipyl-CoA (R00829, EC 2.3.1.16). Catalysed by acetyl-CoA acyltransferase: fadA (MEALZ_0454).
  3-Hydroxypimeloyl-CoA => 3-Oxopimeloyl-CoA. 3-Hydroxypimeloyl-CoA + NAD+ <=> 3-Oxopimeloyl-CoA + NADH + H+ (R05305, EC 1.1.1.35). Catalysed by 3-hydroxyacyl-CoA dehydrogenase: MEALZ_0453.
  3-Oxopimeloyl-CoA => Glutaryl-CoA. 3-Oxopimeloyl-CoA + CoA <=> Glutaryl-CoA + Acetyl-CoA (R05586, EC 2.3.1.16). Catalysed by acetyl-CoA acyltransferase: fadA.
  Acetoacetyl-CoA => Acetyl-CoA. 2 Acetyl-CoA <=> CoA + Acetoacetyl-CoA (R00238, EC 2.3.1.16). Catalysed by acetyl-CoA acyltransferase: fadA.
  Glutaconyl-1-CoA => Crotonoyl-CoA. Glutaconyl-1-CoA <=> Crotonoyl-CoA + CO2 (R03028, EC 1.3.8.6, 7.2.4.5). Catalysed by carboxybiotin decarboxylase: oadB (MEALZ_0543).

[Compounds on the reference map, across all species]
Pyruvate; Acetyl-CoA; Oxaloacetate; Acetaldehyde; Catechol; Succinyl-CoA; Phenol; 4-Hydroxybenzoate; Benzoate; 2,3-Dihydroxybenzoate; 3,4-Dihydroxybenzoate; Acetoacetyl-CoA; Benzoyl-CoA; Glutaryl-CoA; Hydroquinone; 3-Hydroxybenzoate; 2-Hydroxy-2,4-pentadienoate; 2,5-Dihydroxybenzoate; 2-Hydroxymuconate semialdehyde; 3-Oxoadipate; Crotonoyl-CoA; Pimeloyl-CoA; (S)-3-Hydroxybutanoyl-CoA; 3-Carboxy-cis,cis-muconate; 2-Carboxy-2,5-dihydro-5-oxofuran-2-acetate; Benzene; Resorcinol; 2-Maleylacetate; 3-Oxoadipyl-CoA; Glutaconyl-1-CoA; cis,cis-Muconate; 2-Hydroxymuconate; 4-Methoxybenzoate; Benzene-1,2,4-triol; 4-Hydroxybenzoyl-CoA; gamma-Oxalocrotonate; 2-Oxo-2,3-dihydrofuran-5-acetate; 4-Hydroxy-2-oxopentanoate; 2-Pyrone-4,6-dicarboxylate; 3-Hydroxy-cis,cis-muconate; cis-1,2-Dihydrobenzene-1,2-diol; 4-Carboxy-4-hydroxy-2-oxoadipate; (1E,3E)-4-Hydroxybuta-1,3-diene-1,2,4-tricarboxylate; (1E)-4-Oxobut-1-ene-1,2,4-tricarboxylate; 3-Carboxy-2-hydroxymuconate semialdehyde; 4-Carboxy-2-hydroxymuconate semialdehyde; 3-Carboxy-2,5-dihydro-5-oxofuran-2-acetate; 2-Hydroxy-2-hydropyrone-4,6-dicarboxylate; Parapyruvate; 4-Methylene-2-oxoglutarate; (1R,6S)-1,6-Dihydroxycyclohexa-2,4-diene-1-carboxylate; Cyclohexa-1,5-diene-1-carbonyl-CoA; 2-Aminobenzenesulfonate; 3-Sulfocatechol; 3-Hydroxypimeloyl-CoA; 3-Oxopimeloyl-CoA; 6-Carboxyhex-2-enoyl-CoA; 6-Hydroxycyclohex-1-ene-1-carbonyl-CoA; Cyclohexa-2,5-diene-1-carbonyl-CoA; Cyclohexa-1,4-diene-1-carbonyl-CoA; Cyclohex-1-ene-1-carbonyl-CoA; 2-Hydroxycyclohexane-1-carbonyl-CoA; 2-Oxocyclohexane-1-carbonyl-CoA; 6-Oxocyclohex-1-ene-1-carbonyl-CoA; Cyclohexane-1-carboxylate; Cyclohexane-1-carbonyl-CoA; 5-Carboxy-2-pentenoyl-CoA; (S)-5-Oxo-2,5-dihydrofuran-2-acetate; 3,4-Didehydroadipyl-CoA; 3,4-Didehydroadipyl-CoA semialdehyde; 2,3-Epoxy-2,3-dihydrobenzoyl-CoA; 2,6-Dihydroxybenzoate

[Related pathways]
  Glycolysis / Gluconeogenesis; Citrate cycle (TCA cycle); Tyrosine metabolism; Phenylalanine metabolism; Aminobenzoate degradation; Folate biosynthesis
